Monobactam biosynthesis - Streptomyces scabiei
KEGG pathway scb00261
Organism: Streptomyces scabiei (Prokaryotes > Bacteria > Actinomycetota > Streptomyces)
Derived from the reference map by orthology, which does not show that the pathway is active here.
Class: Metabolism > Biosynthesis of other secondary metabolites

Monobactams are beta-lactam antibiotics containing a monocyclic beta-lactam nucleus, which is structurally different from penicillin and cephalosporin core structures with another fused ring. This diagram shows biosynthesis of nocardicin A, a naturally occurring monobactam, via the pentapeptide formed by condensation of L-4-hydroxyphenylglycine (L-pHPG), L-arginine and L-serine. Other naturally occurring monobactams are also shown but the biosynthetic pathway is not yet fully characterized. Sulfazecin and other 3-aminomonobactamic acid derivatives are derived from serine or threonine, and tabtoxinine-beta-lactam is a phytotoxin. Aztreonam, a synthetic monobactam originally isolated as SQ 26,180 from Chromobacterium violaceum, is the first clinically used monobactam.

Reactions
L-4-Hydroxyphenylglycine + L-Arginine + L-Serine => Nocardicin G. 5 ATP + 3 L-4-Hydroxyphenylglycine + L-Arginine + L-Serine + H2O <=> 5 AMP + 5 Diphosphate + Nocardicin G + L-4-Hydroxyphenylglycyl-L-arginine (R10880). Catalysed by MbtH protein: SCAB_3331, SCAB_85461, txtH (SCAB_31771).
L-Aspartate => 4-Phospho-L-aspartate. ATP + L-Aspartate <=> ADP + 4-Phospho-L-aspartate (R00480, EC 2.7.2.4). Catalysed by aspartate kinase: lysC (SCAB_41651).
Sulfate => Adenylyl sulfate. ATP + Sulfate <=> Diphosphate + Adenylyl sulfate (R00529, EC 2.7.7.4). Catalysed by sulfate adenylyltransferase subunit 1: cysN (SCAB_19821); sulfate adenylyltransferase subunit 2: cysD (SCAB_19811).
Pyruvate + L-Aspartate 4-semialdehyde => (2S,4S)-4-Hydroxy-2,3,4,5-tetrahydrodipicolinate. L-Aspartate 4-semialdehyde + Pyruvate <=> (2S,4S)-4-Hydroxy-2,3,4,5-tetrahydrodipicolinate + H2O (R10147, EC 4.3.3.7). Catalysed by 4-hydroxy-tetrahydrodipicolinate synthase: SCAB_89361, dapA1 (SCAB_25191), SCAB_61871, SCAB_70441, dapA2 (SCAB_70181).
(2S,4S)-4-Hydroxy-2,3,4,5-tetrahydrodipicolinate => 2,3,4,5-Tetrahydrodipicolinate. 2,3,4,5-Tetrahydrodipicolinate + NAD+ + H2O <=> (2S,4S)-4-Hydroxy-2,3,4,5-tetrahydrodipicolinate + NADH + H+ (R04198, EC 1.17.1.8). Catalysed by 4-hydroxy-tetrahydrodipicolinate reductase: dapB (SCAB_25231).
(2S,4S)-4-Hydroxy-2,3,4,5-tetrahydrodipicolinate => 2,3,4,5-Tetrahydrodipicolinate. 2,3,4,5-Tetrahydrodipicolinate + NADP+ + H2O <=> (2S,4S)-4-Hydroxy-2,3,4,5-tetrahydrodipicolinate + NADPH + H+ (R04199, EC 1.17.1.8). Catalysed by 4-hydroxy-tetrahydrodipicolinate reductase: dapB.

Other genes on the map
asd1 (SCAB_41641): putative aspartate-semialdehyde dehydrogenase [K00133; EC 1.2.1.11]
asd1 (SCAB_59621): aspartate semialdehyde dehydrogenase [K00133; EC 1.2.1.11]

Compounds on the reference map, across all species
S-Adenosyl-L-methionine; Pyruvate; L-Aspartate; Sulfate; L-Arginine; L-Serine; L-Tyrosine; L-Threonine; Adenylyl sulfate; L-Aspartate 4-semialdehyde; Isonocardicin A; 3-(4-Hydroxyphenyl)pyruvate; Nocardicin E; Nocardicin A; 4-Phospho-L-aspartate; (S)-4-Hydroxymandelate; 4-Hydroxyphenylglyoxylate; 2,3,4,5-Tetrahydrodipicolinate; N-Acetyl-L-2-amino-6-oxopimelate; L-4-Hydroxyphenylglycine; SQ 26180; Nocardicin C; Isonocardicin C; Nocardicin G; (2S,4S)-4-Hydroxy-2,3,4,5-tetrahydrodipicolinate; C20911; C20912; C20913; C20914; C20915; C20916; Tabtoxin; Tabtoxinine-beta-lactam; Isotabtoxin; Tabtoxinine-delta-lactam; N1-Acetyl-tabtoxinine-beta-lactam; Sulfazecin; MM 42842; 3alpha-Hydroxy-3-aminoacylmonobactamic acid

Related pathways
Alanine, aspartate and glutamate metabolism; Glycine, serine and threonine metabolism; Lysine biosynthesis; Phenylalanine, tyrosine and tryptophan biosynthesis
